Type III secretion system in Hydrogenobaculum sp. 3684

Genome GCF_000213785.1 (Aquificota); 3 of 37 orthologous groups present.

- MltE, Lytic murein transglycosylase or regulatory protein (may contain LysM/invasin domain), includes type III secretion system proteins IagB/IpgF/YsaH (COG0741): HYD3684_RS00400 (WP_015418725.1, 322 aa), HYD3684_RS05150 (WP_015419619.1, 245 aa), HYD3684_RS06595 (WP_015419894.1, 507 aa)
- SctN, Flagellar biosynthesis/Type III secretion system ATPase FliI/YscN/InvC/EscN, SctN family (COG1157): HYD3684_RS03210 (WP_015419256.1, 425 aa)
- SctQ, Flagellar biosynthesis/Type III secretion system protein FliN/YscQ/SpaO/HrcQ, SctQ family (COG1886): HYD3684_RS00930 (WP_015418823.1, 151 aa)
Not found in this genome: FlgN (COG3418), LcrH (COG6021), LcrQ (COG6030), SctA (COG6009), SctB (COG6010), SctD (COG6011), SctE (COG5613), SctF (COG6012), SctG (COG3126), SctI (COG6013), SctJ (COG4669), SctK (COG6014), SctL (COG1317), SctO (COG6015), SctP (COG6016), SctR (COG4790), SctS (COG4794), SctT (COG4791), SctU (COG4792), SctV (COG4789), SctW (COG6017), SycN (COG6023), TyeA (COG6024), YlqH (COG2257), YopE (COG6025), YopH (COG5599), YopM (COG4886), YopP (COG6026), YopR (COG6028), YopT (COG6029), YscB (COG6020), YscE (COG6019), YscG (COG6018), YscX (COG6022)
